Lipopolysaccharide biosynthesis in Phenylobacterium haematophilum

Class: Bacterial outer membrane biogenesis. Proteins placed by automatic annotation (unreviewed entries).

Member: 3-deoxy-8-phosphooctulonate synthase (EC 2.5.1.55). Genes: GGQ61_000758 (A0A839ZXG9)
  D-arabinose 5-phosphate + phosphoenolpyruvate + H2O = 3-deoxy-alpha-D-manno-2-octulosonate-8-phosphate + phosphate [RHEA:14053]
